Pathway: Pyrimidine metabolism - Oppia nitens
KEGG pathway ont00240
Organism: Oppia nitens (Eukaryotes > Animals > other Arthropods > Chelicerates)
Projected from a reference pathway through KEGG orthologs, so not all of it need apply to this organism.
Only part of this genome's gene assignments is listed here.
Class: Metabolism > Nucleotide metabolism

## Reactions
- UMP => Uridine. UMP + H2O <=> Uridine + Orthophosphate (R00963, EC 3.1.3.5). Catalysed by 5'-nucleotidase: 128962663.
- Uridine => UMP. ATP + Uridine <=> ADP + UMP (R00964, EC 2.7.1.48). Catalysed by uridine kinase: Uck (128962875).
- Uridine => UMP. UTP + Uridine <=> UDP + UMP (R00967). Catalysed by uridine kinase: Uck.
- Uridine => UMP. GTP + Uridine <=> GDP + UMP (R00968, EC 2.7.1.48). Catalysed by uridine kinase: Uck.
- Uridine => UMP. ITP + Uridine <=> IDP + UMP (R00970). Catalysed by uridine kinase: Uck.
- Uridine => UMP. dGTP + Uridine <=> dGDP + UMP (R01880). Catalysed by uridine kinase: Uck.
- Uridine => UMP. dTTP + Uridine <=> dTDP + UMP (R02097). Catalysed by uridine kinase: Uck.
- Uridine => UMP. dCTP + Uridine <=> dCDP + UMP (R02327). Catalysed by uridine kinase: Uck.
- Uridine => UMP. dUTP + Uridine <=> dUDP + UMP (R02332). Catalysed by uridine kinase: Uck.
- dUMP => Deoxyuridine. dUMP + H2O <=> Deoxyuridine + Orthophosphate (R02102, EC 3.1.3.5). Catalysed by 5'-nucleotidase: 128962663.
- dTMP => Thymidine. dTMP + H2O <=> Thymidine + Orthophosphate (R01569, EC 3.1.3.5). Catalysed by 5'-nucleotidase: 128962663.
- Cytidine => CMP. ATP + Cytidine <=> ADP + CMP (R00513, EC 2.7.1.48). Catalysed by uridine kinase: Uck.
- CMP => Cytidine. CMP + H2O <=> Cytidine + Orthophosphate (R00511, EC 3.1.3.5). Catalysed by 5'-nucleotidase: 128962663.
- Cytidine => CMP. UTP + Cytidine <=> UDP + CMP (R00516). Catalysed by uridine kinase: Uck.
- dCMP => Deoxycytidine. dCMP + H2O <=> Deoxycytidine + Orthophosphate (R01664, EC 3.1.3.5). Catalysed by 5'-nucleotidase: 128962663.
- Cytidine => CMP. GTP + Cytidine <=> GDP + CMP (R00517, EC 2.7.1.48). Catalysed by uridine kinase: Uck.
- Cytidine => CMP. dATP + Cytidine <=> dADP + CMP (R01548). Catalysed by uridine kinase: Uck.
- Cytidine => CMP. dGTP + Cytidine <=> dGDP + CMP (R02091). Catalysed by uridine kinase: Uck.
- Cytidine => CMP. dCTP + Cytidine <=> dCDP + CMP (R02371). Catalysed by uridine kinase: Uck.
- Cytidine => CMP. dUTP + Cytidine <=> dUDP + CMP (R02372). Catalysed by uridine kinase: Uck.
